Lipoprotein biosynthesis (signal peptide cleavage) in Streptomyces kaniharaensis

Class: Protein modification. Proteins placed by automatic annotation (unreviewed entries).

Other members. Genes: lspA (F7Q99_05910, A0A6N7KK79)
